# Lipid metabolism > lipid degradation > glycerol metabolism > glycerol kinase

Organism: Oryza brachyantha
Source: MapMan bin assignment (PLAZA 5.0)

Genes assigned to this bin (1):
- LOC102709270 (glycerol kinase)

Identifier: 5.7.4.2
Parent bin: Lipid metabolism > lipid degradation > glycerol metabolism
